Seita.8G107100 targets (part 2 of 4)
Setaria italica, PlantRegMap

Method: promoter scan with the factor's binding motif, no further support

Genes with the motif in their promoter, continued:
Seita.5G198600, Seita.3G342900, Seita.7G311900, Seita.2G000300, Seita.3G375600, Seita.9G406100, Seita.2G342500, Seita.4G094300, Seita.6G033400, Seita.6G094800, Seita.7G104200, Seita.3G007200, Seita.5G222200, Seita.8G012500, Seita.3G215000, Seita.9G096100, Seita.9G155600, Seita.8G056600, Seita.4G025000, Seita.2G384600, Seita.8G037700, Seita.1G042500, Seita.5G284600, Seita.2G111900, Seita.2G427600,
Seita.8G001300, Seita.2G352800, Seita.2G366900, Seita.3G244600, Seita.7G159800, Seita.9G370600, Seita.1G226500, Seita.1G371100, Seita.9G090400, Seita.9G493000, Seita.4G028900, Seita.7G077500, Seita.3G246400, Seita.3G361200, Seita.7G296400, Seita.3G246300, Seita.3G364300, Seita.3G006800, Seita.6G166000, Seita.1G213100, Seita.2G119600, Seita.9G442800, Seita.4G009600, Seita.8G138400, Seita.5G187300,
Seita.6G020100, Seita.9G281100, Seita.5G101000, Seita.1G291200, Seita.3G399300, Seita.2G001700, Seita.1G347900, Seita.6G206100, Seita.5G428400, Seita.2G044500, Seita.1G054500, Seita.1G109200, Seita.9G088900, Seita.5G211100, Seita.6G021100, Seita.2G209600, Seita.1G225400, Seita.3G198800, Seita.2G419200, Seita.5G191700, Seita.2G181600, Seita.3G060300, Seita.1G151800, Seita.1G321400, Seita.1G064200,
Seita.6G013600, Seita.1G161400, Seita.3G275700, Seita.4G084200, Seita.1G218200, Seita.2G206400, Seita.7G253300, Seita.9G105800, Seita.9G060300, Seita.3G079500, Seita.3G351700, Seita.1G057900, Seita.2G051100, Seita.1G277100, Seita.5G092800, Seita.1G296000, Seita.8G120600, Seita.3G339000, Seita.6G249400, Seita.6G001800, Seita.2G242100, Seita.3G377500, Seita.7G308300, Seita.1G001000, Seita.6G069300,
Seita.9G309900, Seita.2G171700, Seita.4G186000, Seita.9G217700, Seita.4G109100, Seita.7G227100, Seita.5G328400, Seita.7G269100, Seita.7G001300, Seita.8G127300, Seita.2G152600, Seita.9G580300, Seita.9G384900, Seita.4G193100, Seita.9G573400, Seita.1G090200, Seita.1G319300, Seita.6G244300, Seita.4G190700, Seita.7G144700, Seita.5G080900, Seita.5G332100, Seita.5G458600, Seita.9G538000, Seita.9G568100,
Seita.3G155700, Seita.3G375100, Seita.5G405600, Seita.5G068900, Seita.9G023800, Seita.5G372500, Seita.7G108500, Seita.9G195000, Seita.5G196800, Seita.5G057300, Seita.4G197200, Seita.7G277100, Seita.2G066000, Seita.9G180300, Seita.1G352500, Seita.2G093400, Seita.9G452700, Seita.8G084600, Seita.1G056900, Seita.9G145200, Seita.1G066400, Seita.3G317600, Seita.3G206600, Seita.2G221300, Seita.2G058700,
Seita.7G188500, Seita.3G397300, Seita.3G183200, Seita.9G151900, Seita.1G228300, Seita.9G310500, Seita.3G297900, Seita.6G177900, Seita.5G469900, Seita.6G201000, Seita.1G136200, Seita.3G313700, Seita.1G106100, Seita.9G459900, Seita.2G305400, Seita.5G116900, Seita.9G468600, Seita.5G032000, Seita.6G223500, Seita.8G103000, Seita.9G561000, Seita.3G083900, Seita.9G404400, Seita.3G133900, Seita.3G115300,
Seita.5G059100, Seita.2G357900, Seita.5G101200, Seita.4G289100, Seita.5G158000, Seita.2G228800, Seita.7G292900, Seita.1G128800, Seita.5G469300, Seita.9G316000, Seita.7G240300, Seita.9G436300, Seita.3G002400, Seita.9G055900, Seita.7G203200, Seita.3G403800, Seita.5G455300, Seita.1G306400, Seita.4G158800, Seita.6G061900, Seita.9G267400, Seita.5G288800, Seita.4G003300, Seita.6G204100, Seita.8G211500,
Seita.4G075300, Seita.1G189900, Seita.2G346700, Seita.9G496200, Seita.3G299600, Seita.6G164300, Seita.2G330200, Seita.4G195400, Seita.9G262500, Seita.9G568400, Seita.1G347600, Seita.2G114800, Seita.6G195600, Seita.4G131500, Seita.5G195200, Seita.2G437600, Seita.1G293400, Seita.2G012100, Seita.2G266600, Seita.9G416400, Seita.2G094100, Seita.2G018400, Seita.6G219700, Seita.2G065200, Seita.3G003000,
Seita.1G334500, Seita.2G443800, Seita.5G315600, Seita.3G294100, Seita.9G072200, Seita.7G092700, Seita.9G558700, Seita.7G284900, Seita.9G292000, Seita.5G074100, Seita.4G274600, Seita.2G250700, Seita.9G396900, Seita.5G226600, Seita.8G133100, Seita.8G012600, Seita.9G554700, Seita.6G167100, Seita.9G159900, Seita.8G154800, Seita.3G192900, Seita.7G102400, Seita.3G373500, Seita.6G116800, Seita.1G111100,
Seita.9G463500, Seita.8G054600, Seita.1G291300, Seita.2G422800, Seita.6G007300, Seita.3G191300, Seita.5G079500, Seita.3G351800, Seita.2G024400, Seita.7G178800, Seita.6G129500, Seita.6G047900, Seita.2G071100, Seita.3G005700, Seita.1G232700, Seita.2G081300, Seita.6G137200, Seita.4G278400, Seita.3G009700, Seita.3G158500, Seita.2G131400, Seita.2G164500, Seita.7G271900, Seita.9G304900, Seita.9G580000,
Seita.5G025800, Seita.1G311100, Seita.J025000, Seita.2G305800, Seita.7G279700, Seita.2G051400, Seita.8G240100, Seita.3G189100, Seita.3G266800, Seita.6G012800, Seita.6G017900, Seita.2G201800, Seita.5G001200, Seita.5G031100, Seita.4G025400, Seita.6G118800, Seita.5G230100, Seita.2G121000, Seita.2G310200, Seita.2G186700, Seita.7G002300, Seita.1G024800, Seita.1G183300, Seita.4G227700, Seita.8G166600,
Seita.2G037800, Seita.9G260100, Seita.4G041500, Seita.6G083900, Seita.9G490300, Seita.5G303600, Seita.2G095200, Seita.2G339200, Seita.9G176300, Seita.2G229500, Seita.3G045000, Seita.5G230600, Seita.3G105100, Seita.2G127500, Seita.2G214800, Seita.3G089900, Seita.9G165300, Seita.9G234100, Seita.3G037500, Seita.2G168400, Seita.9G073200, Seita.9G186100, Seita.3G219200, Seita.5G222900, Seita.9G560100,
Seita.4G097500, Seita.3G322900, Seita.2G130400, Seita.6G020300, Seita.5G167100, Seita.3G257000, Seita.1G181800, Seita.1G186200, Seita.1G327600, Seita.1G190100, Seita.3G062900, Seita.4G245000, Seita.6G151800, Seita.5G066900, Seita.5G095200, Seita.2G181300, Seita.9G457400, Seita.3G283500, Seita.6G251300, Seita.5G442900, Seita.6G195100, Seita.9G355700, Seita.3G193600, Seita.2G306700, Seita.7G251500,
Seita.5G353900, Seita.3G048500, Seita.6G124500, Seita.1G179400, Seita.6G009800, Seita.9G359800, Seita.7G251300, Seita.5G468700, Seita.2G167000, Seita.9G121500, Seita.4G170000, Seita.7G014600, Seita.3G398600, Seita.9G528900, Seita.9G427400, Seita.8G207300, Seita.9G288200, Seita.6G038600, Seita.8G002500, Seita.5G376500, Seita.4G119200, Seita.1G002000, Seita.4G168700, Seita.5G088500, Seita.4G115100,
Seita.8G247000, Seita.2G055600, Seita.3G211000, Seita.5G130400, Seita.1G186700, Seita.1G338900, Seita.9G559700, Seita.5G259200, Seita.5G066800, Seita.2G440400, Seita.4G273800, Seita.4G119000, Seita.2G088800, Seita.8G080300, Seita.2G182500, Seita.9G517100, Seita.3G074300, Seita.5G020700, Seita.9G504500, Seita.5G083700, Seita.7G007100, Seita.4G133900, Seita.9G455200, Seita.2G269100, Seita.9G059500,
Seita.4G168000, Seita.9G578700, Seita.5G423500, Seita.3G181200, Seita.2G215600, Seita.5G224000, Seita.5G088100, Seita.3G190800, Seita.9G322000, Seita.8G010700, Seita.2G263700, Seita.9G131400, Seita.9G022700, Seita.8G193300, Seita.3G271100, Seita.6G254700, Seita.5G349700, Seita.3G189500, Seita.5G434000, Seita.1G356000, Seita.3G204600, Seita.2G438000, Seita.3G089000, Seita.5G378800, Seita.5G235700,
Seita.4G013200, Seita.5G263500, Seita.9G506200, Seita.6G061700, Seita.3G151800, Seita.5G084800, Seita.7G186700, Seita.3G050600, Seita.8G244700, Seita.1G315200, Seita.5G458900, Seita.3G064500, Seita.5G451000, Seita.5G319700, Seita.3G121500, Seita.5G197500, Seita.6G108700, Seita.9G252400, Seita.7G267100, Seita.6G157400, Seita.2G205400, Seita.2G129200, Seita.7G088600, Seita.5G384100, Seita.5G007100,
Seita.4G265700, Seita.9G555400, Seita.2G392100, Seita.2G069300, Seita.9G060800, Seita.7G313700, Seita.6G224800, Seita.5G199700, Seita.1G126400, Seita.2G055800, Seita.8G180200, Seita.9G443500, Seita.6G057500, Seita.7G051200, Seita.1G154700, Seita.4G234800, Seita.3G083800, Seita.5G007600, Seita.3G176400, Seita.1G156800, Seita.2G298800, Seita.2G000600, Seita.7G143500, Seita.1G023900, Seita.5G103700,
Seita.7G265600, Seita.3G333500, Seita.3G103300, Seita.4G268300, Seita.4G038000, Seita.5G237100, Seita.7G074100, Seita.3G056200, Seita.9G369400, Seita.1G179300, Seita.5G061300, Seita.9G039800, Seita.9G160200, Seita.3G228700, Seita.7G041700, Seita.1G369200, Seita.3G038900, Seita.8G231300, Seita.3G393500, Seita.5G249100, Seita.4G242300, Seita.6G143500, Seita.6G191200, Seita.2G419300, Seita.5G395000,
Seita.9G473800, Seita.5G271800, Seita.2G436300, Seita.7G055800, Seita.9G577200, Seita.2G119100, Seita.9G154300, Seita.2G071400, Seita.7G142200, Seita.1G302300, Seita.2G306900, Seita.7G319400, Seita.2G076300, Seita.5G333300, Seita.1G225100, Seita.1G310300, Seita.3G087200, Seita.3G070600, Seita.7G028800, Seita.1G116300, Seita.2G268200, Seita.2G432000, Seita.1G369700, Seita.1G289900, Seita.9G030400,
Seita.5G190200, Seita.9G015400, Seita.2G041500, Seita.9G179800, Seita.4G011200, Seita.3G408900, Seita.3G023000, Seita.3G054100, Seita.2G179800, Seita.2G259400, Seita.3G067500, Seita.9G217400, Seita.4G072100, Seita.9G449000, Seita.5G037700, Seita.6G160400, Seita.9G535500, Seita.5G087300, Seita.6G018800, Seita.3G387500, Seita.3G164700, Seita.2G160100, Seita.4G005300, Seita.1G178700, Seita.9G263500,
Seita.8G220900, Seita.1G103000, Seita.7G211900, Seita.3G359300, Seita.2G297300, Seita.3G275300, Seita.3G210500, Seita.3G376600, Seita.2G062200, Seita.8G208300, Seita.1G253200, Seita.2G092100, Seita.7G283200, Seita.3G242700, Seita.8G066400, Seita.4G138400, Seita.3G114500, Seita.3G210900, Seita.2G114500, Seita.9G387800, Seita.8G080100, Seita.9G183300, Seita.8G077700, Seita.9G025400, Seita.6G127200,
Seita.8G241800, Seita.2G022300, Seita.2G289700, Seita.7G117700, Seita.9G133200, Seita.7G322600, Seita.3G349800, Seita.5G171000, Seita.3G010500, Seita.9G578900, Seita.2G032400, Seita.4G240300, Seita.2G195000, Seita.1G028600, Seita.4G185400, Seita.9G288300, Seita.4G127200, Seita.4G289400, Seita.8G178000, Seita.7G097800, Seita.5G103500, Seita.5G433900, Seita.5G458500, Seita.9G129900, Seita.6G036400,
Seita.7G052900, Seita.5G453400, Seita.5G286800, Seita.7G054100, Seita.9G289200, Seita.6G095600, Seita.9G227100, Seita.3G069700, Seita.1G359200, Seita.6G107900, Seita.4G135600, Seita.5G372200, Seita.3G183900, Seita.7G139800, Seita.6G045000, Seita.5G044000, Seita.3G156100, Seita.3G373400, Seita.3G123800, Seita.9G012800, Seita.5G082700, Seita.3G089600, Seita.4G126100, Seita.2G218400, Seita.9G159700,
Seita.2G014400, Seita.9G445500, Seita.7G335300, Seita.5G158700, Seita.6G002000, Seita.7G287900, Seita.6G011100, Seita.9G446000, Seita.6G003500, Seita.7G081300, Seita.9G154600, Seita.8G065200, Seita.5G168900, Seita.4G112000, Seita.5G399000, Seita.8G025800, Seita.3G178800, Seita.1G012800, Seita.4G201000, Seita.1G311200, Seita.3G025000, Seita.3G236200, Seita.5G455500, Seita.3G092000, Seita.6G136800,
Seita.3G365600, Seita.5G360100, Seita.4G263200, Seita.2G114700, Seita.6G018500, Seita.7G042200, Seita.7G105300, Seita.7G016000, Seita.3G390900, Seita.4G250800, Seita.2G108600, Seita.9G140700, Seita.1G313900, Seita.5G105800, Seita.2G232300, Seita.6G216800, Seita.7G281400, Seita.2G111700, Seita.9G387200, Seita.6G126300, Seita.9G078500, Seita.3G300100, Seita.7G252200, Seita.9G282600, Seita.8G071300,
Seita.9G479500, Seita.6G084400, Seita.3G401800, Seita.5G177500, Seita.9G070300, Seita.5G403500, Seita.5G332000, Seita.5G470600, Seita.7G136600, Seita.2G104900, Seita.4G029500, Seita.4G181000, Seita.3G043700, Seita.8G171800, Seita.1G040200, Seita.8G213400, Seita.5G362200, Seita.4G051700, Seita.9G435800, Seita.9G035300, Seita.2G016000, Seita.1G038700, Seita.7G179600, Seita.7G045500, Seita.8G056000,
Seita.6G236600, Seita.5G108900, Seita.1G379700, Seita.7G058500, Seita.5G098800, Seita.1G186900, Seita.6G103500, Seita.2G122600, Seita.2G117200, Seita.8G150900, Seita.9G336800, Seita.9G349400, Seita.7G138300, Seita.3G180000, Seita.3G339800, Seita.4G156000, Seita.9G004000, Seita.7G256100, Seita.5G050000, Seita.7G255800, Seita.2G157600, Seita.8G061600, Seita.5G154700, Seita.8G127600, Seita.4G177000,
Seita.3G187400, Seita.1G267800, Seita.8G070400, Seita.9G180200, Seita.9G072300, Seita.2G087900, Seita.1G112300, Seita.5G074000, Seita.1G156400, Seita.9G173100, Seita.7G199400, Seita.J002000, Seita.1G380400, Seita.1G337100, Seita.5G447700, Seita.1G141900, Seita.5G435500, Seita.3G048200, Seita.8G051100, Seita.7G186000, Seita.1G173900, Seita.2G075000, Seita.3G288000, Seita.1G078300, Seita.1G351000,
Seita.2G113100, Seita.2G434700, Seita.9G570100, Seita.5G116400, Seita.5G143300, Seita.9G420500, Seita.9G212100, Seita.1G003900, Seita.1G245700, Seita.5G468300, Seita.5G318100, Seita.3G278400, Seita.6G193500, Seita.8G182600, Seita.7G126900, Seita.4G199000, Seita.6G052200, Seita.3G279900, Seita.7G231400, Seita.9G247700, Seita.9G175400, Seita.3G373300, Seita.4G147600, Seita.4G267700, Seita.9G023300,
Seita.8G002600, Seita.1G352300, Seita.7G055400, Seita.9G428800, Seita.9G369500, Seita.1G249800, Seita.9G420800, Seita.9G016400, Seita.9G155700, Seita.5G302100, Seita.9G195200, Seita.2G189100, Seita.7G049200, Seita.2G266900, Seita.7G333700, Seita.9G326500, Seita.6G226700, Seita.7G046000, Seita.3G213600, Seita.3G235900, Seita.1G302400, Seita.2G142000, Seita.9G563900, Seita.8G019100, Seita.9G439300,
Seita.9G188500, Seita.7G242600, Seita.8G176300, Seita.3G295400, Seita.9G448300, Seita.3G255100, Seita.4G072000, Seita.1G020600, Seita.6G015700, Seita.6G124700, Seita.1G224800, Seita.3G363900, Seita.3G057800, Seita.3G143200, Seita.3G302900, Seita.3G222400, Seita.6G153200, Seita.3G067700, Seita.5G212000, Seita.5G311200, Seita.6G138800, Seita.7G083300, Seita.5G056200, Seita.1G167400, Seita.8G031600,
Seita.2G193400, Seita.2G087400, Seita.8G087400, Seita.1G173200, Seita.7G048100, Seita.2G157300, Seita.9G271700, Seita.8G176200, Seita.8G230400, Seita.5G183400, Seita.3G172800, Seita.4G017000, Seita.9G473900, Seita.2G334900, Seita.2G304500, Seita.8G170400, Seita.5G268600, Seita.6G144100, Seita.9G391200, Seita.5G448200, Seita.7G274200, Seita.4G245200, Seita.7G147000, Seita.8G251900, Seita.7G107900,
Seita.5G402400, Seita.9G132800, Seita.5G357700, Seita.4G210200, Seita.1G048400, Seita.5G132000, Seita.1G134900, Seita.7G075600, Seita.6G200300, Seita.5G350400, Seita.9G076700, Seita.3G262600, Seita.2G082800, Seita.2G202700, Seita.9G153800, Seita.1G294700, Seita.4G026400, Seita.3G291500, Seita.5G077800, Seita.4G109000, Seita.6G227800, Seita.7G183600, Seita.J001100, Seita.6G228400, Seita.2G116400,
Seita.5G199000, Seita.1G101600, Seita.9G115000, Seita.5G098000, Seita.5G258800, Seita.2G434100, Seita.3G318200, Seita.1G338800, Seita.3G036000, Seita.1G360500, Seita.3G064300, Seita.9G053500, Seita.7G132700, Seita.1G031600, Seita.1G205500, Seita.8G156800, Seita.7G264700, Seita.3G349600, Seita.1G196100, Seita.9G425300, Seita.7G297100, Seita.9G295700, Seita.5G135400, Seita.6G187400, Seita.2G057100,
Seita.1G231100, Seita.5G119300, Seita.9G500700, Seita.9G288400, Seita.2G213600, Seita.9G560700, Seita.2G017000, Seita.8G047200, Seita.5G359000, Seita.9G414800, Seita.4G263700, Seita.2G341100, Seita.7G108800, Seita.7G264300, Seita.4G043600, Seita.4G134300, Seita.4G148800, Seita.3G152300, Seita.5G013300, Seita.3G287500, Seita.1G329100, Seita.7G124700, Seita.5G441600, Seita.4G038600, Seita.7G122300,
Seita.2G300500, Seita.4G054000, Seita.5G064900, Seita.3G066400, Seita.6G177800, Seita.2G319600, Seita.4G078900, Seita.8G099300, Seita.5G199400, Seita.2G123400, Seita.6G079600, Seita.2G051900, Seita.9G494200, Seita.7G295000, Seita.3G391600, Seita.5G023100, Seita.6G163100, Seita.5G176100, Seita.9G205200, Seita.5G375300, Seita.8G014200, Seita.5G051800, Seita.5G346400, Seita.8G036900, Seita.2G327600,
Seita.3G047100, Seita.3G222600, Seita.5G166100, Seita.3G103200, Seita.5G054000, Seita.4G203200, Seita.5G207200, Seita.8G046500, Seita.6G155600, Seita.2G285600, Seita.4G097700, Seita.3G226200, Seita.7G213700, Seita.5G080600, Seita.6G222400, Seita.8G096200, Seita.2G149600, Seita.4G283200, Seita.5G272200, Seita.6G100100, Seita.9G421300, Seita.3G158300, Seita.6G015800, Seita.4G249400, Seita.6G192000,
Seita.9G193800, Seita.1G305800, Seita.7G202300, Seita.7G096800, Seita.4G131700, Seita.2G370600, Seita.1G368200, Seita.9G375300, Seita.9G424300, Seita.2G307300, Seita.1G034100, Seita.5G289400, Seita.4G182300, Seita.5G347000, Seita.1G208300, Seita.9G100000, Seita.7G151600, Seita.3G407300, Seita.4G142600, Seita.4G246100, Seita.5G050100, Seita.7G111600, Seita.8G227800, Seita.8G240800, Seita.2G379100,
Seita.7G290400, Seita.3G013500, Seita.1G365400, Seita.9G192800, Seita.7G306800, Seita.5G134800, Seita.3G088000, Seita.9G222900, Seita.4G031900, Seita.7G032500, Seita.6G087200, Seita.5G050200, Seita.9G001500, Seita.7G155000, Seita.1G330900, Seita.9G166900, Seita.2G173300, Seita.9G224700, Seita.J022000, Seita.2G334800, Seita.2G201100, Seita.6G215100, Seita.8G122100, Seita.7G169500, Seita.4G145800,
Seita.3G255700, Seita.9G263900, Seita.5G277100, Seita.2G038600, Seita.1G287000, Seita.7G169800, Seita.1G116600, Seita.2G096700, Seita.4G271500, Seita.5G053400, Seita.3G180300, Seita.3G078600, Seita.9G524800, Seita.1G178100, Seita.4G291300, Seita.7G064600, Seita.2G388700, Seita.2G089900, Seita.1G087700, Seita.3G211100, Seita.2G095800, Seita.6G001700, Seita.8G200800, Seita.3G224800, Seita.6G073600,
Seita.9G163400, Seita.4G245800, Seita.6G116100, Seita.5G321600, Seita.8G203700, Seita.8G101400, Seita.5G448800, Seita.9G290800, Seita.5G452600, Seita.9G547700, Seita.4G046900, Seita.8G110900, Seita.9G474600, Seita.7G156800, Seita.3G168600, Seita.9G289000, Seita.1G040600, Seita.5G361000, Seita.9G061300, Seita.3G152700, Seita.3G397700, Seita.4G229400, Seita.7G134600, Seita.9G362300, Seita.3G238100,
Seita.6G134000, Seita.3G396200, Seita.2G403300, Seita.1G014000, Seita.3G199100, Seita.8G109400, Seita.7G019800, Seita.9G307300, Seita.9G041300, Seita.9G164700, Seita.5G241200, Seita.7G243800, Seita.6G079200, Seita.9G255500, Seita.1G031800, Seita.2G138100, Seita.1G207300, Seita.4G058600, Seita.5G245500, Seita.3G130900, Seita.5G192900, Seita.3G160700, Seita.7G002900, Seita.9G466700, Seita.2G390200,
Seita.7G325600, Seita.1G174200, Seita.1G202600, Seita.4G049400, Seita.7G266800, Seita.9G479000, Seita.1G182700, Seita.4G265300, Seita.9G064300, Seita.1G177300, Seita.2G066700, Seita.7G053400, Seita.9G376600, Seita.5G389600, Seita.2G376200, Seita.2G083500, Seita.3G066100, Seita.5G092600, Seita.1G040900, Seita.9G306000, Seita.8G244500, Seita.5G091500, Seita.2G100600, Seita.3G389500, Seita.3G185100,
Seita.2G222200, Seita.1G020000, Seita.9G364900, Seita.1G311500, Seita.1G225500, Seita.1G025400, Seita.4G271700, Seita.8G228300, Seita.8G136000, Seita.2G174200, Seita.7G020100, Seita.5G464200, Seita.6G166900, Seita.5G317500, Seita.6G031000, Seita.5G223000, Seita.9G560600, Seita.1G134000, Seita.2G074600, Seita.1G158100, Seita.1G133300, Seita.6G082000, Seita.9G516700, Seita.J002600, Seita.2G321600,
Seita.8G178100, Seita.1G038300, Seita.8G205300, Seita.8G168500, Seita.5G242400, Seita.9G094300, Seita.3G203300, Seita.1G047300, Seita.5G166000, Seita.7G078600, Seita.5G067300, Seita.1G184300, Seita.7G090900, Seita.9G308500, Seita.8G055200, Seita.2G181500, Seita.2G176500, Seita.3G071500, Seita.8G133600, Seita.3G022600, Seita.3G017400, Seita.5G009300, Seita.4G231100, Seita.1G034900, Seita.2G021600,
Seita.9G439700, Seita.9G053300, Seita.4G043900, Seita.7G111500, Seita.1G373200, Seita.1G227900, Seita.9G035800, Seita.2G249300, Seita.7G154700, Seita.7G316400, Seita.5G210200, Seita.9G416000, Seita.5G051700, Seita.1G074200, Seita.1G332000, Seita.9G344300, Seita.7G220100, Seita.5G153100, Seita.7G292200, Seita.1G299200, Seita.8G076900, Seita.6G216700, Seita.8G026200, Seita.6G100800, Seita.8G113200,
Seita.9G383100, Seita.4G003000, Seita.2G034500, Seita.1G352700, Seita.4G027300, Seita.6G195500, Seita.6G203400, Seita.8G082400, Seita.2G048400, Seita.2G167900, Seita.1G380000, Seita.6G254800, Seita.1G227600, Seita.7G187400, Seita.6G041100, Seita.9G430200, Seita.3G330100, Seita.4G111200, Seita.1G091500, Seita.7G253800, Seita.2G226400, Seita.3G129700, Seita.4G142800, Seita.9G345000, Seita.3G386500,
Seita.6G029600, Seita.7G320400, Seita.4G195700, Seita.9G454400, Seita.1G049200, Seita.2G330100, Seita.7G062100, Seita.7G084200, Seita.9G206500, Seita.5G274200, Seita.5G151100, Seita.8G071700, Seita.6G041000, Seita.9G349500, Seita.2G223700, Seita.2G156000, Seita.6G254200, Seita.8G173000, Seita.5G165700, Seita.5G397000, Seita.8G144200, Seita.9G442500, Seita.3G114600, Seita.3G270200, Seita.8G120500,
Seita.1G002200, Seita.1G243200, Seita.5G128700, Seita.8G023800, Seita.1G174400, Seita.9G367100, Seita.7G273700, Seita.4G094900, Seita.1G100800, Seita.1G356100, Seita.3G356700, Seita.4G240500, Seita.9G289500, Seita.3G202500, Seita.7G320100, Seita.6G019900, Seita.2G026900, Seita.6G101900, Seita.7G264900, Seita.6G194400, Seita.7G325700, Seita.4G208800, Seita.9G267000, Seita.4G221000, Seita.4G109200,
Seita.5G186000, Seita.3G209400, Seita.5G012900, Seita.2G093000, Seita.3G283700, Seita.1G115300, Seita.1G179200, Seita.3G321700, Seita.8G247900, Seita.9G148000, Seita.3G208700, Seita.2G253700, Seita.3G381200, Seita.3G255200, Seita.2G391500, Seita.3G211300, Seita.8G172700, Seita.5G004400, Seita.9G565900, Seita.3G298300, Seita.8G011600, Seita.6G253700, Seita.2G405400, Seita.8G204900, Seita.6G108600,
Seita.2G352100, Seita.3G032300, Seita.1G087000, Seita.2G445000, Seita.2G338400, Seita.6G252500, Seita.4G212700, Seita.1G223900, Seita.7G167300, Seita.9G089400, Seita.9G062600, Seita.9G003100, Seita.9G270400, Seita.6G007600, Seita.1G203800, Seita.7G258400, Seita.6G021000, Seita.3G160000, Seita.3G273300, Seita.7G162800, Seita.7G211100, Seita.4G238900, Seita.6G181300, Seita.9G156000, Seita.7G158200,
Seita.6G015600, Seita.4G018400, Seita.9G446200, Seita.5G169800, Seita.8G225400, Seita.9G147600, Seita.1G311800, Seita.9G261400, Seita.4G279400, Seita.1G377000, Seita.3G271900, Seita.4G053800, Seita.4G260900, Seita.1G161100, Seita.2G025500, Seita.2G425600, Seita.5G456900, Seita.2G052900, Seita.8G191700, Seita.8G238300, Seita.4G015300, Seita.1G183200, Seita.6G041700, Seita.8G006800, Seita.7G213000,
Seita.7G193600, Seita.5G468400, Seita.9G163200, Seita.5G193800, Seita.5G040600, Seita.5G173500, Seita.5G007400, Seita.5G223900, Seita.6G225400, Seita.7G216300, Seita.4G236600, Seita.5G444800, Seita.2G409600, Seita.5G089900, Seita.9G005000, Seita.1G075300, Seita.7G253400, Seita.7G304000, Seita.8G047300, Seita.5G096000, Seita.3G320400, Seita.5G213100, Seita.8G092500, Seita.3G241800, Seita.8G243000,
Seita.5G217400, Seita.5G043800, Seita.8G155300, Seita.4G282900, Seita.2G384000, Seita.1G181200, Seita.2G023600, Seita.2G337900, Seita.5G123100, Seita.9G006700, Seita.9G278000, Seita.8G172600, Seita.9G150000, Seita.5G122100, Seita.1G355400, Seita.7G183500, Seita.3G045300, Seita.2G176700, Seita.2G021200, Seita.6G139800, Seita.2G146100, Seita.1G018800, Seita.5G138600, Seita.9G035900, Seita.1G161300,
Seita.4G091000, Seita.2G207200, Seita.1G011200, Seita.5G022600, Seita.4G242200, Seita.9G312600, Seita.4G280500, Seita.1G088900, Seita.9G004200, Seita.8G008000, Seita.9G165500, Seita.1G259800, Seita.4G088700, Seita.8G164400, Seita.5G277300, Seita.2G330300, Seita.7G319100, Seita.7G330600, Seita.4G244800, Seita.2G337200, Seita.9G156700, Seita.8G175100, Seita.3G399600, Seita.3G282900, Seita.4G061900,
Seita.5G206700, Seita.5G223600, Seita.2G168600, Seita.3G078700, Seita.5G135800, Seita.9G384500, Seita.7G141200, Seita.9G152600, Seita.9G185800, Seita.9G158100, Seita.1G330500, Seita.4G018200, Seita.4G122300, Seita.2G365900, Seita.2G255400, Seita.5G119000, Seita.3G349700, Seita.2G235300, Seita.9G135300, Seita.3G156600, Seita.6G036500, Seita.3G323100, Seita.2G121100, Seita.2G096400, Seita.6G016100,
Seita.9G544200, Seita.9G198600, Seita.7G244700, Seita.9G140500, Seita.1G271100, Seita.1G192400, Seita.7G095700, Seita.3G239300, Seita.6G055700, Seita.1G331000, Seita.2G437900, Seita.7G127000, Seita.9G219900, Seita.7G042900, Seita.3G146900, Seita.9G360700, Seita.9G139100, Seita.9G356300, Seita.8G242000, Seita.5G273200, Seita.6G111800, Seita.2G317900, Seita.9G364700, Seita.8G032700, Seita.1G277200,
Seita.9G442200, Seita.3G333200, Seita.3G320600, Seita.2G253600, Seita.8G011800, Seita.9G412400, Seita.7G081900, Seita.J023400, Seita.9G360100, Seita.4G262400, Seita.5G213600, Seita.9G228200, Seita.1G168600, Seita.2G059300, Seita.6G090900, Seita.9G532600, Seita.3G007000, Seita.5G339300, Seita.4G270000, Seita.6G157200, Seita.2G031300, Seita.4G126200, Seita.9G122600, Seita.6G250800, Seita.3G403500,
Seita.9G499200, Seita.7G255400, Seita.1G319400, Seita.5G362700, Seita.1G182600, Seita.2G102400, Seita.3G321500, Seita.7G218000, Seita.5G058800, Seita.7G188800, Seita.4G102800, Seita.7G098800, Seita.7G255600, Seita.5G268900, Seita.1G286800, Seita.9G135400, Seita.4G005700, Seita.9G339600, Seita.5G337700, Seita.2G282200, Seita.7G110500, Seita.2G239200, Seita.2G031000, Seita.6G135900, Seita.4G234900,
Seita.3G328300, Seita.2G320400, Seita.7G240800, Seita.3G059000, Seita.9G177700, Seita.9G526000, Seita.5G168800, Seita.9G004400, Seita.2G207800, Seita.5G268400, Seita.6G151900, Seita.6G034700, Seita.5G085800, Seita.4G224200, Seita.3G065300, Seita.4G277700, Seita.4G250500, Seita.8G139300, Seita.3G347800, Seita.9G193500, Seita.2G121200, Seita.3G041700, Seita.2G197700, Seita.1G378200, Seita.9G035400,
Seita.3G057700, Seita.7G202600, Seita.3G098300, Seita.8G045700, Seita.5G402600, Seita.7G245800, Seita.5G063900, Seita.7G328900, Seita.7G123400, Seita.3G181000, Seita.1G130500, Seita.6G224300, Seita.5G215000, Seita.2G017200, Seita.3G213800, Seita.5G319800, Seita.9G171700, Seita.6G022500, Seita.1G007300, Seita.6G094300, Seita.1G343000, Seita.2G384300, Seita.9G100700, Seita.1G014300, Seita.4G245500,
Seita.8G155100, Seita.9G051400, Seita.8G026800, Seita.8G021100, Seita.1G053400, Seita.2G395800, Seita.4G264000, Seita.9G283300, Seita.7G145000, Seita.8G173400, Seita.9G224500, Seita.9G388900, Seita.4G292000, Seita.2G132900, Seita.9G368400, Seita.1G011000, Seita.5G443600, Seita.9G017400, Seita.8G158300, Seita.6G056800, Seita.5G383100, Seita.3G052100, Seita.8G102400, Seita.7G022200, Seita.6G075000,
Seita.8G210300, Seita.5G072600, Seita.8G240400, Seita.3G341700, Seita.2G344700, Seita.1G002800, Seita.7G040200, Seita.9G475400, Seita.5G192800, Seita.9G546600, Seita.4G178800, Seita.9G149300, Seita.2G436400, Seita.9G342800, Seita.8G099100, Seita.9G521900, Seita.9G464900, Seita.3G126400, Seita.9G559000, Seita.3G079200, Seita.9G187200, Seita.9G313100, Seita.3G347400, Seita.4G271900, Seita.5G064500,
Seita.7G077800, Seita.2G408400, Seita.8G011000, Seita.3G265100, Seita.2G024900, Seita.2G222000, Seita.4G159100, Seita.5G279700, Seita.3G001300, Seita.8G056700, Seita.9G301600, Seita.5G090000, Seita.5G312500, Seita.7G135200, Seita.3G222000, Seita.1G246700, Seita.1G333000, Seita.2G162800, Seita.2G071000, Seita.9G386600, Seita.5G467400, Seita.7G321600, Seita.6G194200, Seita.7G207200, Seita.9G403000,
Seita.9G236600, Seita.2G218600, Seita.8G041200, Seita.1G022000, Seita.1G190300, Seita.2G270600, Seita.5G076700, Seita.2G353800, Seita.1G194500, Seita.5G145800, Seita.6G134500, Seita.8G059000, Seita.8G194700, Seita.9G226800, Seita.9G274600, Seita.5G361900, Seita.4G270700, Seita.4G051800, Seita.4G001800, Seita.5G057700, Seita.9G435600, Seita.1G213800, Seita.9G467900, Seita.9G502000, Seita.9G251400,
Seita.1G250800, Seita.3G099500, Seita.1G168500, Seita.9G152200, Seita.1G049300, Seita.1G323200, Seita.8G037400, Seita.5G235800, Seita.1G093600, Seita.3G086500, Seita.4G092900, Seita.6G174700, Seita.2G105900, Seita.7G212500, Seita.4G012400, Seita.5G164000, Seita.5G147200, Seita.1G336400, Seita.7G041000, Seita.9G307500, Seita.2G225500, Seita.1G280600, Seita.1G003700, Seita.5G452500, Seita.6G049500,
Seita.2G354800, Seita.4G057400, Seita.1G368800, Seita.5G318200, Seita.3G164000, Seita.6G219200, Seita.9G477300, Seita.1G030800, Seita.2G009500, Seita.6G115300, Seita.6G143200, Seita.5G345100, Seita.3G047700, Seita.9G296100, Seita.8G094900, Seita.1G362900, Seita.9G442400, Seita.2G136700, Seita.4G243100, Seita.3G291900, Seita.2G052500, Seita.1G057800, Seita.9G009800, Seita.2G389100, Seita.6G039500,
Seita.8G169300, Seita.3G240400, Seita.6G145000, Seita.5G152500, Seita.2G044900, Seita.5G188200, Seita.9G304100, Seita.9G291900, Seita.1G309500, Seita.5G089000, Seita.7G100500, Seita.4G199100, Seita.2G260100, Seita.5G002800, Seita.5G156300, Seita.4G068600, Seita.1G015100, Seita.8G083400, Seita.1G147100, Seita.5G187400, Seita.6G236300, Seita.6G120500, Seita.2G345400, Seita.8G208500, Seita.7G205800,
Seita.6G199600, Seita.6G005200, Seita.9G086100, Seita.2G101500, Seita.6G149200, Seita.7G278000, Seita.7G331600, Seita.9G132700, Seita.3G299000, Seita.9G224100, Seita.6G112700, Seita.7G110100, Seita.3G125400, Seita.5G440200, Seita.4G008800, Seita.3G345500, Seita.5G187100, Seita.2G358400, Seita.9G386000, Seita.9G446300, Seita.2G305700, Seita.8G078900, Seita.9G167000, Seita.9G355200, Seita.5G245800,
Seita.5G130700, Seita.3G068500, Seita.9G186700, Seita.8G180100, Seita.2G444700, Seita.8G100800, Seita.1G138900, Seita.9G289300, Seita.1G325000, Seita.1G148500, Seita.7G130700, Seita.2G410000, Seita.9G315300, Seita.3G205500, Seita.5G264800, Seita.3G016300, Seita.3G245500, Seita.5G345600, Seita.3G228000, Seita.6G176300, Seita.5G343300, Seita.5G210300, Seita.9G465500, Seita.2G218700, Seita.2G424600,
Seita.8G196500, Seita.6G037000, Seita.4G269500, Seita.9G315800, Seita.2G061000, Seita.9G209400, Seita.4G188800, Seita.8G121800, Seita.5G305400, Seita.3G001200, Seita.9G350700, Seita.1G000200, Seita.8G183100, Seita.5G146500, Seita.6G245400, Seita.1G200600, Seita.6G186200, Seita.4G128400, Seita.5G146300, Seita.1G013200, Seita.5G040500, Seita.9G094800, Seita.5G437300, Seita.8G160200, Seita.9G525000,
Seita.6G121700, Seita.9G249000, Seita.8G035500, Seita.7G072600, Seita.3G122700, Seita.9G121000, Seita.3G255900, Seita.8G054100, Seita.5G055200, Seita.3G076700, Seita.3G060700, Seita.1G193800, Seita.1G363200, Seita.9G381500, Seita.2G169300, Seita.6G254100, Seita.5G054700, Seita.6G112300, Seita.7G263800, Seita.9G384200, Seita.2G352000, Seita.2G284000, Seita.5G045500, Seita.5G419000, Seita.8G161600,
Seita.9G509600, Seita.9G275900, Seita.9G013800, Seita.7G100300, Seita.7G217300, Seita.9G084700, Seita.7G056700, Seita.5G342200, Seita.9G177900, Seita.5G205100, Seita.5G422300, Seita.9G472500, Seita.9G416200, Seita.7G067500, Seita.1G111200, Seita.3G256700, Seita.3G167900, Seita.5G040300, Seita.5G209500, Seita.3G151500, Seita.6G072200, Seita.2G119800, Seita.1G353300, Seita.9G058800, Seita.5G208900,
Seita.3G250100, Seita.4G072400, Seita.2G398600, Seita.5G335600, Seita.7G053600, Seita.4G106500, Seita.J031400, Seita.4G133700, Seita.8G225800, Seita.5G125100, Seita.3G090100, Seita.1G036300, Seita.9G420900, Seita.2G190000, Seita.7G072300, Seita.2G442600, Seita.9G011500, Seita.3G121700, Seita.5G138500, Seita.9G457800, Seita.6G222100, Seita.5G324200, Seita.7G306000, Seita.1G320900, Seita.6G023000
